# beta-Lactam resistance - Priestia koreensis
KEGG pathway pks01501
Organism: Priestia koreensis (Prokaryotes > Bacteria > Bacilli > Priestia)
Derived from the reference map by orthology, which does not show that the pathway is active here.
Class: Human Diseases > Drug resistance: antimicrobial

## Interactions and regulation (reference wiring, genes placed by orthology)
* bla inhibits beta-Lactam antibiotics.
* beta-Lactam antibiotics inhibits IE339_03365 [pbp2A]/IE339_11640 [pbp2A] and IE339_11715 [abcA].
* beta-Lactam antibiotics indirectly activates IE339_03825 [oppA] group (IE339_03825 [oppA], IE339_06015 [oppA], IE339_23820 [oppA], IE339_23830 [oppA], IE339_03830 [oppB], IE339_12495 [oppB], IE339_03835 [oppC], IE339_03840 [oppD], IE339_03845 [oppF], IE339_06020 [oppF]).
* IE339_03825 [oppA] group indirectly activates IE339_07455 [nagZ]/IE339_22375 [nagZ].

## Genes
* IE339_07455: glycoside hydrolase family 3 C-terminal domain-containing protein [K01207; EC 3.2.1.52]
* IE339_22375: glycosyl hydrolase family 3 [K01207; EC 3.2.1.52]
* IE339_03825: peptide ABC transporter substrate-binding protein [K15580]
* IE339_06015: peptide ABC transporter substrate-binding protein [K15580]
* IE339_23820: hypothetical protein [K15580]
* IE339_23830: hypothetical protein [K15580]
* IE339_03830: ABC transporter permease [K15581]
* IE339_12495: ABC transporter permease subunit [K15581]
* IE339_03835: ABC transporter permease [K15582]
* IE339_03840: ABC transporter ATP-binding protein [K15583]
* IE339_03845: ATP-binding cassette domain-containing protein [K10823]
* IE339_06020: ABC transporter ATP-binding protein [K10823]
* bla (IE339_15935): class A beta-lactamase [K17836; EC 3.5.2.6]
* IE339_11715: ABC transporter ATP-binding protein [K18104; EC 7.6.2.2]
* IE339_03365: PBP1A family penicillin-binding protein [K12555; EC 2.4.99.28, 3.4.16.4]
* IE339_11640: PBP1A family penicillin-binding protein [K12555; EC 2.4.99.28, 3.4.16.4]
